Lysine degradation - Stackebrandtia nassauensis
KEGG pathway sna00310
Organism: Stackebrandtia nassauensis (Prokaryotes > Bacteria > Actinomycetota > Stackebrandtia)
Derived from the reference map by orthology, which does not show that the pathway is active here.
Class: Metabolism > Amino acid metabolism

Reactions:
* 5-Oxopentanoate <=> Glutarate. 5-Oxopentanoate + NAD+ + H2O <=> Glutarate + NADH + H+ (R02401, EC 1.2.1.20). Catalysed by succinate-semialdehyde dehydrogenase / glutarate-semialdehyde dehydrogenase: Snas_1915.
* Crotonoyl-CoA => (S)-3-Hydroxybutanoyl-CoA. (S)-3-Hydroxybutanoyl-CoA <=> Crotonoyl-CoA + H2O (R03026, EC 4.2.1.17). Catalysed by enoyl-CoA hydratase: Snas_4849; 3-hydroxyacyl-CoA dehydrogenase / enoyl-CoA hydratase / 3-hydroxybutyryl-CoA epimerase: Snas_3890.
* (S)-3-Hydroxybutanoyl-CoA <=> Acetoacetyl-CoA. (S)-3-Hydroxybutanoyl-CoA + NAD+ <=> Acetoacetyl-CoA + NADH + H+ (R01975, EC 1.1.1.35). Catalysed by 3-hydroxyacyl-CoA dehydrogenase / enoyl-CoA hydratase / 3-hydroxybutyryl-CoA epimerase: Snas_3890.
* Acetoacetyl-CoA => Acetyl-CoA. 2 Acetyl-CoA <=> CoA + Acetoacetyl-CoA (R00238, EC 2.3.1.9). Catalysed by acetyl-CoA C-acetyltransferase: Snas_3019, Snas_3891, Snas_5999, Snas_0957.
* Enzyme N6-(dihydrolipoyl)lysine => Enzyme N6-(lipoyl)lysine. Enzyme N6-(dihydrolipoyl)lysine + NAD+ <=> Enzyme N6-(lipoyl)lysine + NADH + H+ (R07618, EC 1.8.1.4). Catalysed by dihydrolipoyl dehydrogenase: Snas_4199.
* L-Lysine <=> (3S)-3,6-Diaminohexanoate (R00461, EC 5.4.3.2). Catalysed by lysine 2,3-aminomutase: Snas_3953.
* (3S)-3,6-Diaminohexanoate <=> (3S,5S)-3,5-Diaminohexanoate (R03275, EC 5.4.3.3). Catalysed by beta-lysine 5,6-aminomutase alpha subunit: Snas_3950; beta-lysine 5,6-aminomutase beta subunit: Snas_3949.
* (3S,5S)-3,5-Diaminohexanoate <=> (S)-5-Amino-3-oxohexanoic acid. (3S,5S)-3,5-Diaminohexanoate + H2O + NAD+ <=> (S)-5-Amino-3-oxohexanoic acid + Ammonia + NADH + H+ (R03349, EC 1.4.1.11). Catalysed by L-erythro-3,5-diaminohexanoate dehydrogenase: Snas_3952.
* (S)-5-Amino-3-oxohexanoic acid => Acetoacetate + L-3-Aminobutyryl-CoA. (S)-5-Amino-3-oxohexanoic acid + Acetyl-CoA <=> L-3-Aminobutyryl-CoA + Acetoacetate (R10564, EC 2.3.1.247). Catalysed by 3-keto-5-aminohexanoate cleavage enzyme: Snas_6127.
* L-3-Aminobutyryl-CoA => Crotonoyl-CoA. L-3-Aminobutyryl-CoA <=> Crotonoyl-CoA + Ammonia (R03030, EC 4.3.1.14). Catalysed by 3-aminobutyryl-CoA ammonia-lyase: Snas_3948.
* D-Lysine <=> (2R,5S)-2,5-Diaminohexanoate (R02852, EC 5.4.3.3). Catalysed by beta-lysine 5,6-aminomutase alpha subunit: Snas_3950; beta-lysine 5,6-aminomutase beta subunit: Snas_3949.
* 4-Trimethylammoniobutanal => 4-Trimethylammoniobutanoate. 4-Trimethylammoniobutanal + NAD+ + H2O <=> 4-Trimethylammoniobutanoate + NADH + H+ (R03283, EC 1.2.1.3). Catalysed by aldehyde dehydrogenase (NAD+): Snas_0742.
